Nitrate reduction (assimilation) in Cellulosimicrobium funkei

Class: Nitrogen metabolism. Proteins placed by automatic annotation (unreviewed entries).

Member: assimilatory sulfite reductase (ferredoxin) (EC 1.8.7.1). Genes: FB00_05595 (A0A0H2KQD4), FB00_18595 (A0A0H2KZ76), nirB (E1O70_06920, A0A4Y8R415), nirB (E1O70_05745, A0A4Y8R6C5)
  hydrogen sulfide + 6 oxidized [2Fe-2S]-[ferredoxin] + 3 H2O = sulfite + 6 reduced [2Fe-2S]-[ferredoxin] + 7 H(+) [RHEA:23132]
